Organism: Solanum tuberosum
Source: MapMan bin assignment (Mercator4 v7, UniTato)

Metallopeptidase activities (60):
PGSC0003DMG400010257 Soltu.DM.01G002490 Soltu.DM.01G031710 Soltu.DM.01G034000 Soltu.DM.01G038800 Soltu.DM.02G006770 Soltu.DM.02G021370 Soltu.DM.02G025500 Soltu.DM.02G026880 Soltu.DM.02G029030 Soltu.DM.03G000050 Soltu.DM.03G015680 Soltu.DM.03G016220 Soltu.DM.03G022810 Soltu.DM.03G024580 Soltu.DM.04G000050 Soltu.DM.04G000060 Soltu.DM.04G010760 Soltu.DM.04G010770 Soltu.DM.04G017770 Soltu.DM.04G019050 Soltu.DM.04G027780 Soltu.DM.04G027790 Soltu.DM.04G034850 Soltu.DM.04G037460
Soltu.DM.04G037550 Soltu.DM.05G002610 Soltu.DM.05G007160 Soltu.DM.05G007180 Soltu.DM.05G007230 Soltu.DM.05G007290 Soltu.DM.05G007370 Soltu.DM.05G007420 Soltu.DM.05G007430 Soltu.DM.05G021310 Soltu.DM.06G003280 Soltu.DM.07G009720 Soltu.DM.07G021150 Soltu.DM.08G012830 Soltu.DM.08G013230 Soltu.DM.08G020250 Soltu.DM.08G024790 Soltu.DM.08G028000 Soltu.DM.09G002020 Soltu.DM.09G009620 Soltu.DM.09G013940 Soltu.DM.09G013960 Soltu.DM.10G008900 Soltu.DM.10G020450 Soltu.DM.10G020460
Soltu.DM.11G003460 Soltu.DM.11G006300 Soltu.DM.11G006310 Soltu.DM.11G010810 Soltu.DM.11G023510 Soltu.DM.12G019260 Soltu.DM.12G025680 Soltu.DM.12G027320 Soltu.DM.12G027330 Soltu.DM.12G027700

Cysteine peptidase activities (47):
Soltu.DM.01G047120, Soltu.DM.01G047160, Soltu.DM.01G049930, Soltu.DM.02G012020, Soltu.DM.02G012030, Soltu.DM.02G012040, Soltu.DM.02G016140, Soltu.DM.02G016190, Soltu.DM.02G016200, Soltu.DM.02G016210, Soltu.DM.02G016220, Soltu.DM.02G016230, Soltu.DM.02G016310, Soltu.DM.02G016320, Soltu.DM.02G016330, Soltu.DM.02G028300, Soltu.DM.03G001810, Soltu.DM.03G001820, Soltu.DM.03G005730, Soltu.DM.03G025120, Soltu.DM.04G033310, Soltu.DM.04G035980, Soltu.DM.04G036070, Soltu.DM.04G037940, Soltu.DM.05G010290,
Soltu.DM.07G012710, Soltu.DM.07G012720, Soltu.DM.08G013740, Soltu.DM.08G013750, Soltu.DM.08G013760, Soltu.DM.08G013790, Soltu.DM.08G013800, Soltu.DM.08G013810, Soltu.DM.08G013860, Soltu.DM.08G013880, Soltu.DM.08G013890, Soltu.DM.08G025450, Soltu.DM.10G017390, Soltu.DM.11G004460, Soltu.DM.12G000010, Soltu.DM.12G004450, Soltu.DM.12G004670, Soltu.DM.12G005880, Soltu.DM.12G005890, Soltu.DM.12G008360, Soltu.DM.12G008370, Soltu.DM.12G008380

Serine peptidase activities (157):
LOC102601523, PGSC0003DMG400025772, Soltu.DM.01G002320, Soltu.DM.01G002330, Soltu.DM.01G009300, Soltu.DM.01G009310, Soltu.DM.01G024880, Soltu.DM.01G026660, Soltu.DM.01G026670, Soltu.DM.01G026680, Soltu.DM.01G026690, Soltu.DM.01G026700, Soltu.DM.01G026770, Soltu.DM.01G026780, Soltu.DM.01G026790, Soltu.DM.01G026810, Soltu.DM.01G026840, Soltu.DM.01G026860, Soltu.DM.01G026870, Soltu.DM.01G032660, Soltu.DM.01G032670, Soltu.DM.01G034220, Soltu.DM.01G039400, Soltu.DM.01G040270, Soltu.DM.01G041990,
Soltu.DM.01G043200, Soltu.DM.01G044100, Soltu.DM.01G047030, Soltu.DM.01G050980, Soltu.DM.02G001540, Soltu.DM.02G001660, Soltu.DM.02G002150, Soltu.DM.02G003210, Soltu.DM.02G009860, Soltu.DM.02G012620, Soltu.DM.02G014620, Soltu.DM.02G014630, Soltu.DM.02G014640, Soltu.DM.02G014660, Soltu.DM.02G017350, Soltu.DM.02G018100, Soltu.DM.02G024080, Soltu.DM.02G024220, Soltu.DM.02G025620, Soltu.DM.02G026590, Soltu.DM.02G026730, Soltu.DM.02G027230, Soltu.DM.02G027920, Soltu.DM.02G030930, Soltu.DM.02G032920,
Soltu.DM.03G000430, Soltu.DM.03G003780, Soltu.DM.03G004960, Soltu.DM.03G004970, Soltu.DM.03G005590, Soltu.DM.03G011540, Soltu.DM.03G016090, Soltu.DM.03G016270, Soltu.DM.03G017070, Soltu.DM.03G017810, Soltu.DM.03G022440, Soltu.DM.03G027070, Soltu.DM.03G028710, Soltu.DM.03G029850, Soltu.DM.03G032180, Soltu.DM.03G032580, Soltu.DM.03G032620, Soltu.DM.03G034180, Soltu.DM.03G037070, Soltu.DM.03G037270, Soltu.DM.04G005810, Soltu.DM.04G010370, Soltu.DM.04G018320, Soltu.DM.04G025870, Soltu.DM.04G032890,
Soltu.DM.04G033460, Soltu.DM.04G033470, Soltu.DM.04G033480, Soltu.DM.04G033490, Soltu.DM.04G035960, Soltu.DM.04G036930, Soltu.DM.05G000430, Soltu.DM.05G016230, Soltu.DM.05G017800, Soltu.DM.06G004070, Soltu.DM.06G006740, Soltu.DM.06G013030, Soltu.DM.06G014250, Soltu.DM.06G021400, Soltu.DM.06G022310, Soltu.DM.06G024820, Soltu.DM.06G030230, Soltu.DM.06G034120, Soltu.DM.06G035000, Soltu.DM.07G000310, Soltu.DM.07G000730, Soltu.DM.07G001080, Soltu.DM.07G004760, Soltu.DM.07G012760, Soltu.DM.07G013730,
Soltu.DM.07G022260, Soltu.DM.08G007490, Soltu.DM.08G017050, Soltu.DM.08G017390, Soltu.DM.08G021200, Soltu.DM.08G023320, Soltu.DM.08G023800, Soltu.DM.08G023830, Soltu.DM.08G026120, Soltu.DM.08G026180, Soltu.DM.08G027150, Soltu.DM.09G002090, Soltu.DM.09G002760, Soltu.DM.09G003290, Soltu.DM.09G006520, Soltu.DM.09G018920, Soltu.DM.09G022780, Soltu.DM.09G025590, Soltu.DM.09G025600, Soltu.DM.10G005710, Soltu.DM.10G012250, Soltu.DM.10G012270, Soltu.DM.10G013520, Soltu.DM.10G013530, Soltu.DM.10G015700,
Soltu.DM.10G021180, Soltu.DM.10G021190, Soltu.DM.10G023850, Soltu.DM.10G023860, Soltu.DM.10G025760, Soltu.DM.10G026600, Soltu.DM.11G003780, Soltu.DM.11G004440, Soltu.DM.11G010740, Soltu.DM.11G011710, Soltu.DM.11G013090, Soltu.DM.11G016700, Soltu.DM.11G020610, Soltu.DM.11G021000, Soltu.DM.11G021010, Soltu.DM.12G001800, Soltu.DM.12G004520, Soltu.DM.12G004530, Soltu.DM.12G005760, Soltu.DM.12G005770, Soltu.DM.12G011590, Soltu.DM.12G014380, Soltu.DM.12G014390, Soltu.DM.12G016280, Soltu.DM.12G018650,
Soltu.DM.12G018660, Soltu.DM.12G019180, Soltu.DM.12G028840, Sotub01g044800, Sotub05g018840, Sotub10g011960, Sotub12g028200

Aspartic peptidase activities (122):
- LOC102599987 (aspartic proteinase CDR1-like)
- PGSC0003DMG400001781
- PGSC0003DMG400011819
- PGSC0003DMG400035630
- PGSC0003DMG400037065
- PGSC0003DMG400044135
- PGSC0003DMG400044361
- PGSC0003DMG400044521
- PGSC0003DMG400045497
- PGSC0003DMG400045513
- PGSC0003DMG400045992
- Soltu.DM.01G013070
- Soltu.DM.01G024080
- Soltu.DM.01G024100
- Soltu.DM.01G024110
- Soltu.DM.01G024120
- Soltu.DM.01G024140
- Soltu.DM.01G024150
- Soltu.DM.01G024160
- Soltu.DM.01G024170
- Soltu.DM.01G024180
- Soltu.DM.01G024190
- Soltu.DM.01G024200
- Soltu.DM.01G024220
- Soltu.DM.01G024240
- Soltu.DM.01G024260
- Soltu.DM.01G024280
- Soltu.DM.01G028990
- Soltu.DM.01G035170
- Soltu.DM.01G035630
- Soltu.DM.01G038280
- Soltu.DM.01G038340
- Soltu.DM.01G041060
- Soltu.DM.01G051410
- Soltu.DM.02G000520
- Soltu.DM.02G004190
- Soltu.DM.02G007390
- Soltu.DM.02G008170
- Soltu.DM.02G012370
- Soltu.DM.02G020420
- Soltu.DM.02G023390
- Soltu.DM.02G023400
- Soltu.DM.03G000360
- Soltu.DM.03G003480
- Soltu.DM.03G010910
- Soltu.DM.03G011850
- Soltu.DM.03G029180
- Soltu.DM.03G029200
- Soltu.DM.03G031920
- Soltu.DM.03G034170
- Soltu.DM.04G004760
- Soltu.DM.04G020820
- Soltu.DM.04G022230
- Soltu.DM.04G028870
- Soltu.DM.04G030790
- Soltu.DM.05G002520
- Soltu.DM.05G002720
- Soltu.DM.05G016500
- Soltu.DM.05G020940
- Soltu.DM.05G024120
- Soltu.DM.05G026500
- Soltu.DM.05G027160
- Soltu.DM.06G000500
- Soltu.DM.06G007290
- Soltu.DM.06G017040
- Soltu.DM.06G024370
- Soltu.DM.06G025170
- Soltu.DM.06G025190
- Soltu.DM.06G029390
- Soltu.DM.07G001560
- Soltu.DM.07G001570
- Soltu.DM.07G001580
- Soltu.DM.07G001590
- Soltu.DM.07G001600
- Soltu.DM.07G001610
- Soltu.DM.07G001630
- Soltu.DM.07G001640
- Soltu.DM.07G001710
- Soltu.DM.07G004330
- Soltu.DM.07G014900
- Soltu.DM.07G017170
- Soltu.DM.07G019180
- Soltu.DM.07G019190
- Soltu.DM.08G003100
- Soltu.DM.08G009550
- Soltu.DM.08G010960
- Soltu.DM.08G015610
- Soltu.DM.08G018130
- Soltu.DM.08G018140
- Soltu.DM.08G019680
- Soltu.DM.08G019690
- Soltu.DM.08G019700
- Soltu.DM.08G022420
- Soltu.DM.08G022430
- Soltu.DM.08G022440
- Soltu.DM.08G024940
- Soltu.DM.09G001920
- Soltu.DM.09G004730
- Soltu.DM.09G019440
- Soltu.DM.09G025140
- Soltu.DM.09G031550
- Soltu.DM.10G003230
- Soltu.DM.10G005400
- Soltu.DM.10G011260
- Soltu.DM.10G021530
- Soltu.DM.10G021630
- Soltu.DM.10G021710
- Soltu.DM.10G021730
- Soltu.DM.11G001710
- Soltu.DM.11G021030
- Soltu.DM.11G022260
- Soltu.DM.12G006650
- Sotub01g027810
- Sotub03g010840
- Sotub08g006620
- Sotub08g006640
- Sotub08g006650
- Sotub08g006660
- Sotub08g006670
- Sotub08g006680
- Sotub08g006690
- Sotub08g019960

Glutamic peptidase activities (9):
Soltu.DM.07G019730, Soltu.DM.05G009530, Soltu.DM.01G000930, Soltu.DM.03G026310, Soltu.DM.01G028750, Soltu.DM.08G028510, Soltu.DM.05G005570, Soltu.DM.04G019730, Soltu.DM.06G026730

Threonine peptidase activities (2):
Soltu.DM.05G021760, Soltu.DM.12G025610

Protease inhibitor activities (79):
Soltu.DM.09G025850 Soltu.DM.04G034390 Soltu.DM.03G018550 Soltu.DM.04G034380 Soltu.DM.03G023530 Soltu.DM.06G027460 Soltu.DM.03G018480 Sotub10g028650 Sotub10g028660 Soltu.DM.03G018690 Soltu.DM.03G018580 Soltu.DM.03G023720 Soltu.DM.06G027440 Soltu.DM.04G003450 Soltu.DM.09G025880 Soltu.DM.09G025950 Soltu.DM.10G023170 Soltu.DM.04G009250 Sotub10g028670 Soltu.DM.06G028940 Soltu.DM.12G002470 Soltu.DM.03G023520 Soltu.DM.04G009270 Soltu.DM.10G021090 Soltu.DM.S001100
Soltu.DM.06G025400 Soltu.DM.01G005910 Soltu.DM.05G024500 Soltu.DM.06G027420 Soltu.DM.09G025890 Soltu.DM.03G024110 Soltu.DM.06G028930 Soltu.DM.03G023540 Soltu.DM.03G023510 Soltu.DM.08G027250 Soltu.DM.04G034370 Soltu.DM.09G025840 Soltu.DM.03G023500 Soltu.DM.03G018510 Soltu.DM.05G019100 Sotub04g032670 Soltu.DM.03G023710 Soltu.DM.03G023490 Soltu.DM.03G023740 Soltu.DM.11G026260 Soltu.DM.04G034280 LOC102586305 Soltu.DM.09G025940 Soltu.DM.04G009260 Soltu.DM.06G028910
Sotub04g032550 Soltu.DM.09G030620 PGSC0003DMG400017588 Soltu.DM.03G018520 Soltu.DM.04G034290 Soltu.DM.12G007240 Soltu.DM.03G018610 Soltu.DM.03G018680 Soltu.DM.09G025900 Soltu.DM.03G020450 Soltu.DM.03G018630 Soltu.DM.12G007220 Soltu.DM.03G018570 Soltu.DM.06G027410 Soltu.DM.03G018670 Soltu.DM.06G027430 Soltu.DM.04G034360 Soltu.DM.11G000530 Soltu.DM.03G018440 Soltu.DM.04G034400 Soltu.DM.03G018600 Soltu.DM.09G025860 Soltu.DM.03G018450 Soltu.DM.12G007230 Soltu.DM.09G025930
Soltu.DM.09G025910 Soltu.DM.03G018430 Soltu.DM.04G034410 Soltu.DM.06G027450

MapMan bin: Protein homeostasis > proteolysis
Identifier: 19.3
Parent bin: Protein homeostasis
Child terms with annotated genes: Protein homeostasis > proteolysis > metallopeptidase activities (60); Protein homeostasis > proteolysis > cysteine peptidase activities (47); Protein homeostasis > proteolysis > serine peptidase activities (157); Protein homeostasis > proteolysis > aspartic peptidase activities (122); Protein homeostasis > proteolysis > glutamic peptidase activities (9); Protein homeostasis > proteolysis > threonine peptidase activities (2); Protein homeostasis > proteolysis > protease inhibitor activities (79)
